Multi-process regulation > circadian clock system > morning element regulation > repression factor (TZP)
Lolium perenne, MapMan bin assignment (PLAZA 5.0)

Identifier: 27.1.5.4
Parent bin: Multi-process regulation > circadian clock system > morning element regulation

Genes assigned to this bin (1):
- V3.Lp_chr3_0G19604
